Lipid A biosynthesis in Kaistia 32K

Genome GCF_016629525.1 (Alphaproteobacteria); 9 of 9 orthologous groups present.

- LpxA, Acyl-[acyl carrier protein]--UDP-N-acetylglucosamine O-acyltransferase (COG1043; EC 2.3.1.129): K32_RS11345 (WP_201404103.1, 272 aa)
  a (3R)-hydroxyacyl-[ACP] + UDP-N-acetyl-alpha-D-glucosamine = a UDP-3-O-[(3R)-3-hydroxyacyl]-N-acetyl-alpha-D-glucosamine + holo-[ACP]
- LpxC, UDP-3-O-acyl-N-acetylglucosamine deacetylase (COG0774; EC 3.5.1.108): K32_RS15095 (WP_244669527.1, 316 aa)
  a UDP-3-O-[(3R)-3-hydroxyacyl]-N-acetyl-alpha-D-glucosamine + H2O = a UDP-3-O-[(3R)-3-hydroxyacyl]-alpha-D-glucosamine + acetate
- LpxD, UDP-3-O-[3-hydroxymyristoyl] glucosamine N-acyltransferase (COG1044; EC 2.3.1.191): K32_RS11355 (WP_201404105.1, 354 aa)
  a UDP-3-O-[(3R)-3-hydroxyacyl]-alpha-D-glucosamine + a (3R)-hydroxyacyl-[ACP] = a UDP-2-N,3-O-bis[(3R)-3-hydroxyacyl]-alpha-D-glucosamine + holo-[ACP] + H(+)
- LpxB, Lipid A disaccharide synthetase (COG0763; EC 2.4.1.182): K32_RS11335 (WP_201404101.1, 394 aa)
  a lipid X + a UDP-2-N,3-O-bis[(3R)-3-hydroxyacyl]-alpha-D-glucosamine = a lipid A disaccharide + UDP + H(+)
- LpxK, Tetraacyldisaccharide-1-P 4'-kinase (Lipid A 4'-kinase) (COG1663; EC 2.7.1.130): K32_RS05575 (WP_201403076.1, 338 aa)
  a lipid A disaccharide + ATP = a lipid IVA + ADP + H(+)
- KdsA, 3-deoxy-D-manno-octulosonic acid (KDO) 8-phosphate synthase (COG2877; EC 2.5.1.55): K32_RS09180 (WP_201404430.1, 277 aa)
  D-arabinose 5-phosphate + phosphoenolpyruvate + H2O = 3-deoxy-alpha-D-manno-2-octulosonate-8-phosphate + phosphate
- KdsB, CMP-2-keto-3-deoxyoctulosonic acid synthetase (COG1212; EC 2.7.7.38): K32_RS23930 (WP_201401875.1, 248 aa)
  3-deoxy-alpha-D-manno-oct-2-ulosonate + CTP = CMP-3-deoxy-beta-D-manno-octulosonate + diphosphate
- KdtA, 3-deoxy-D-manno-octulosonic-acid transferase (COG1519; EC 2.4.99.12;EC 2.4.99.13): K32_RS05570 (WP_201403075.1, 445 aa)
  a lipid IVA + CMP-3-deoxy-beta-D-manno-octulosonate = an alpha-Kdo-(2->6)-lipid IVA + CMP + H(+); an alpha-Kdo-(2->6)-lipid IVA + CMP-3-deoxy-beta-D-manno-octulosonate = an alpha-Kdo-(2->4)-alpha-Kdo-(2->6)-lipid IVA + CMP + H(+)
- LpxP, Palmitoleoyl-ACP: Kdo2-lipid-IV acyltransferase (COG1560; EC 2.3.1.242): K32_RS22825 (WP_244669701.1, 312 aa)
  (9Z)-hexadecenoyl-[ACP] + alpha-Kdo-(2->4)-alpha-Kdo-(2->6)-lipid IVA (E. coli) = (9Z)-hexadecenoyl-(Kdo)2-lipid IVA (E. coli) + holo-[ACP]
